Propanoate degradation in Photobacterium swingsii

Class: Organic acid metabolism. Proteins placed by automatic annotation (unreviewed entries).

Member: aconitate hydratase (EC 4.2.1.3); 2-methylisocitrate dehydratase (EC 4.2.1.99). Genes: acnB (C9I94_19280, A0A2T3P295)
  citrate = D-threo-isocitrate [RHEA:10336]
  (2S,3R)-3-hydroxybutane-1,2,3-tricarboxylate = 2-methyl-cis-aconitate + H2O [RHEA:17941]
Member: methylisocitrate lyase (EC 4.1.3.30). Genes: prpB (C9I94_04245, A0A0J8XZP6)
  (2S,3R)-3-hydroxybutane-1,2,3-tricarboxylate = pyruvate + succinate [RHEA:16809]
Member: 2-methylcitrate dehydratase (EC 4.2.1.79). Genes: prpD (C9I94_04235, A0A2T3PA38)
  (2S,3S)-2-methylcitrate = 2-methyl-cis-aconitate + H2O [RHEA:17725]
